# Lipid metabolism > lipid degradation > phospholipase activities > phospholipase A2 activities > phospholipase A2 (pPLA2-III)

Organism: Beta vulgaris
Source: MapMan bin assignment (PLAZA 5.0)

Genes assigned to this bin (2):
- EL10Ac7g15789
- EL10Ac2g03250

Identifier: 5.7.2.2.4
Parent bin: Lipid metabolism > lipid degradation > phospholipase activities > phospholipase A2 activities
